Organism: Phyllostachys edulis
Source: MapMan bin assignment (PLAZA 5.0)

Genes assigned to this bin (2):
- PH02Gene10723
- PH02Gene07905

MapMan bin: Secondary metabolism > terpenoids > methylerythritol phosphate (MEP) pathway > 4-diphosphocytidyl-2-C-methyl-D-erythritol synthase
Identifier: 9.1.2.4
Parent bin: Secondary metabolism > terpenoids > methylerythritol phosphate (MEP) pathway
